One subsystem of EMBL GEMs Devriesea agamarum IMP2, a genome-scale metabolic model of Devriesea agamarum IMP2: 20 reactions and 19 genes.
The model file names no subsystems; reactions are grouped by the subsystem or pathway that their identifiers have in BiGG, VMH, KEGG or MetaCyc, so a group may be only a fragment of its pathway.

1. 3-deoxy-D-arabino-heptulosonate 7-phosphate synthetase, EC 2.5.1.54
   D-Erythrose 4-phosphate + H2O + Phosphoenolpyruvate → 2-Dehydro-3-deoxy-D-arabino-heptonate 7-phosphate + Phosphate  (cytosol)
   Genes: WP_058235653.1

2. 3-dehydroquinate synthase, EC 4.2.3.4
   2-Dehydro-3-deoxy-D-arabino-heptonate 7-phosphate → 3-Dehydroquinate + Phosphate  (cytosol)
   Genes: WP_058233947.1

3. 3-dehydroquinate dehydratase, irreversible, EC 4.2.1.10
   3-Dehydroquinate → 3-Dehydroshikimate + H2O  (cytosol)
   Genes: WP_058234826.1

4. Shikimate dehydrogenase, EC 1.1.1.282
   3-Dehydroshikimate + H+ + Nicotinamide adenine dinucleotide phosphate - reduced ⇌ Nicotinamide adenine dinucleotide phosphate + Shikimate  (cytosol)
   Genes: WP_084253079.1

5. Shikimate kinase, EC 2.7.1.71
   ATP + Shikimate → ADP + H+ + Shikimate 5-phosphate  (cytosol)
   Genes: WP_058233946.1

6. 3-phosphoshikimate 1-carboxyvinyltransferase, EC 2.5.1.19
   Phosphoenolpyruvate + Shikimate 5-phosphate ⇌ 5-O-(1-Carboxyvinyl)-3-phosphoshikimate + Phosphate  (cytosol)
   Genes: WP_058233970.1 or WP_058234281.1

7. Chorismate synthase, EC 4.2.3.5
   5-O-(1-Carboxyvinyl)-3-phosphoshikimate → Chorismate + Phosphate  (cytosol)
   Genes: WP_058233945.1

8. Anthranilate synthase, EC 4.1.3.27
   Chorismate + L-Glutamine → Anthranilate + L-Glutamate + H+ + Pyruvate  (cytosol)
   Genes: WP_058233932.1 or WP_058235763.1

9. Anthranilate phosphoribosyltransferase, EC 2.4.2.18
   Anthranilate + 5-Phospho-alpha-D-ribose 1-diphosphate → Diphosphate + N-(5-Phospho-D-ribosyl)anthranilate  (cytosol)
   Genes: WP_084253068.1

10. Phosphoribosylanthranilate isomerase (irreversible), EC 5.3.1.24
   N-(5-Phospho-D-ribosyl)anthranilate → 1-(2-Carboxyphenylamino)-1-deoxy-D-ribulose 5-phosphate  (cytosol)
   Genes: WP_058235588.1

11. Indole-3-glycerol-phosphate synthase, EC 4.1.1.48
   1-(2-Carboxyphenylamino)-1-deoxy-D-ribulose 5-phosphate + H+ → C'-(3-Indolyl)-glycerol 3-phosphate + CO2 + H2O  (cytosol)
   Genes: WP_058233935.1

12. Tryptophan synthase (indoleglycerol phosphate), EC 4.2.1.20
   C'-(3-Indolyl)-glycerol 3-phosphate + L-Serine → Glyceraldehyde 3-phosphate + H2O + L-Tryptophan  (cytosol)
   Genes: WP_058233936.1 and WP_084253073.1

13. Tryptophan synthase (indoleglycerol phosphate), EC 4.2.1.20
   C'-(3-Indolyl)-glycerol 3-phosphate → Glyceraldehyde 3-phosphate + Indole  (cytosol)
   Genes: WP_058233936.1 and WP_084253073.1

14. Tryptophan synthase (indole), EC 4.2.1.20
   Indole + L-Serine → H2O + L-Tryptophan  (cytosol)
   Genes: WP_058233936.1 and WP_084253073.1

15. Phenylalanine transaminase, EC 2.6.1.9
   2-Oxoglutarate + L-Phenylalanine ⇌ L-Glutamate + Phenylpyruvate  (cytosol)
   Genes: WP_058235417.1 or WP_084253147.1

16. Tyrosine transaminase, EC 2.6.1.1, 2.6.1.5, 2.6.1.57
   2-Oxoglutarate + L-Tyrosine ⇌ 3-(4-Hydroxyphenyl)pyruvate + L-Glutamate  (cytosol)
   Genes: WP_058235417.1

17. Chorismate mutase, EC 5.4.99.5
   Chorismate → Prephenate  (cytosol)
   Genes: WP_084253026.1

18. Prephenate dehydrogenase, EC 1.3.1.12
   Nicotinamide adenine dinucleotide + Prephenate → 3-(4-Hydroxyphenyl)pyruvate + CO2 + Nicotinamide adenine dinucleotide - reduced  (cytosol)
   Genes: WP_058233970.1 or WP_084253026.1

19. Prephenate dehydratase, EC 4.2.1.91
   H+ + Prephenate → CO2 + H2O + Phenylpyruvate  (cytosol)
   Genes: WP_058234684.1

20. Indole 3 pyruvate decarboxylase, EC 4.1.1.74
   H+ + Indolepyruvate ⇌ CO2 + Indole 3 acetaldehyde  (cytosol)

Subsystem: Tyrosine, Tryptophan, and Phenylalanine Metabolism